Chromatin organisation > histone chaperone activities > FACT histone chaperone complex
Sequoiadendron giganteum, MapMan bin assignment (PLAZA 5.0)

Identifier: 12.2.2
Parent bin: Chromatin organisation > histone chaperone activities
Child terms with annotated genes: Chromatin organisation > histone chaperone activities > FACT histone chaperone complex > component SPT16 (2); Chromatin organisation > histone chaperone activities > FACT histone chaperone complex > component SSRP (2)

Chromatin organisation > histone chaperone activities > FACT histone chaperone complex > component SPT16 (2):
SEGI_21678, SEGI_25948

Chromatin organisation > histone chaperone activities > FACT histone chaperone complex > component SSRP (2):
SEGI_27754, SEGI_13423
